A KEGG organism pathway
Organism: Aneurinibacillus uraniidurans (Prokaryotes > Bacteria > Bacilli > Aneurinibacillus)
Genes are placed on KEGG's reference pathway by orthology. The organism may not use every step.
Only part of this genome's gene assignments is listed here.

## Reactions
- L-Aspartate => 4-Phospho-L-aspartate. ATP + L-Aspartate <=> ADP + 4-Phospho-L-aspartate (R00480, EC 2.7.2.4). Catalysed by aspartate kinase: PO771_03645.
- Sulfate => Adenylyl sulfate. ATP + Sulfate <=> Diphosphate + Adenylyl sulfate (R00529, EC 2.7.7.4). Catalysed by sulfate adenylyltransferase: sat (PO771_16455).
- Pyruvate + L-Aspartate 4-semialdehyde => (2S,4S)-4-Hydroxy-2,3,4,5-tetrahydrodipicolinate. L-Aspartate 4-semialdehyde + Pyruvate <=> (2S,4S)-4-Hydroxy-2,3,4,5-tetrahydrodipicolinate + H2O (R10147, EC 4.3.3.7). Catalysed by 4-hydroxy-tetrahydrodipicolinate synthase: dapA (PO771_07120), hpaI (PO771_14760).
- (2S,4S)-4-Hydroxy-2,3,4,5-tetrahydrodipicolinate => 2,3,4,5-Tetrahydrodipicolinate. 2,3,4,5-Tetrahydrodipicolinate + NAD+ + H2O <=> (2S,4S)-4-Hydroxy-2,3,4,5-tetrahydrodipicolinate + NADH + H+ (R04198, EC 1.17.1.8). Catalysed by 4-hydroxy-tetrahydrodipicolinate reductase: dapB (PO771_12470).
- (2S,4S)-4-Hydroxy-2,3,4,5-tetrahydrodipicolinate => 2,3,4,5-Tetrahydrodipicolinate. 2,3,4,5-Tetrahydrodipicolinate + NADP+ + H2O <=> (2S,4S)-4-Hydroxy-2,3,4,5-tetrahydrodipicolinate + NADPH + H+ (R04199, EC 1.17.1.8). Catalysed by 4-hydroxy-tetrahydrodipicolinate reductase: dapB.

## Other genes on the map
- PO771_07110: aspartate-semialdehyde dehydrogenase [K00133; EC 1.2.1.11]

Name of this pathway: Monobactam biosynthesis - Aneurinibacillus uraniidurans
KEGG pathway aud00261
Class: Metabolism > Biosynthesis of other secondary metabolites
